# One carbon pool by folate - Borrelia anserina
KEGG pathway bane00670
Organism: Borrelia anserina (Prokaryotes > Bacteria > Spirochaetota > Borrelia)
Genes are placed on KEGG's reference pathway by orthology. The organism may not use every step.
Class: Metabolism > Metabolism of cofactors and vitamins

C1-unit interconversion, prokaryotes (module M00140, partly present)
Step 1: Tetrahydrofolate <=> 5,10-Methylenetetrahydrofolate. 5,10-Methylenetetrahydrofolate + Glycine + H2O <=> Tetrahydrofolate + L-Serine (R00945, EC 2.1.2.1). Catalysed by glycine hydroxymethyltransferase: glyA (N187_02945).
Step 2: 5,10-Methylenetetrahydrofolate <=> 5,10-Methenyltetrahydrofolate. 5,10-Methylenetetrahydrofolate + NADP+ <=> 5,10-Methenyltetrahydrofolate + NADPH (R01220, EC 1.5.1.5). Catalysed by methylenetetrahydrofolate dehydrogenase (NADP+) / methenyltetrahydrofolate cyclohydrolase: N187_00125.
Step 3: 5,10-Methenyltetrahydrofolate <=> 10-Formyltetrahydrofolate. 5,10-Methenyltetrahydrofolate + H2O <=> 10-Formyltetrahydrofolate + H+ (R01655, EC 3.5.4.9). Catalysed by methylenetetrahydrofolate dehydrogenase (NADP+) / methenyltetrahydrofolate cyclohydrolase: N187_00125.
Step 4: 10-Formyltetrahydrofolate <=> Tetrahydrofolate. Reaction R00943. No gene is listed for this step.

Further reactions
- L-Methionine => S-Adenosyl-L-methionine. Orthophosphate + Diphosphate + S-Adenosyl-L-methionine <=> ATP + L-Methionine + H2O (R00177, EC 2.5.1.6). Catalysed by S-adenosylmethionine synthetase: N187_01795.
- 5,10-Methylenetetrahydrofolate <=> Tetrahydrofolate. 5,10-Methylenetetrahydrofolate + dUMP + NADPH + H+ <=> Tetrahydrofolate + dTMP + NADP+ (R06613, EC 2.1.1.148). Catalysed by thymidylate synthase (FAD): thyX (N187_A28).
